Isopentenyl diphosphate biosynthesis via DXP pathway in Paraglaciecola mesophila

Class: Isoprenoid biosynthesis. Proteins placed by automatic annotation (unreviewed entries).

Sub-pathway: isopentenyl diphosphate from 1-deoxy-D-xylulose 5-phosphate
Step 1 of 6: 1-deoxy-D-xylulose-5-phosphate reductoisomerase (EC 1.1.1.267). Genes: dxr (FX988_01447, A0A857JGQ9)
  2-C-methyl-D-erythritol 4-phosphate + NADP(+) = 1-deoxy-D-xylulose 5-phosphate + NADPH + H(+) [RHEA:13717]
Step 2 of 6: 2-C-methyl-D-erythritol 4-phosphate cytidylyltransferase (EC 2.7.7.60). Genes: ispD (FX988_03053, A0A857JL56)
  2-C-methyl-D-erythritol 4-phosphate + CTP + H(+) = 4-CDP-2-C-methyl-D-erythritol + diphosphate [RHEA:13429]
Step 3 of 6: 4-(cytidine 5'-diphospho)-2-C-methyl-D-erythritol kinase (EC 2.7.1.148). Genes: ispE (FX988_00021, A0A857JCQ9)
  4-CDP-2-C-methyl-D-erythritol + ATP = 4-CDP-2-C-methyl-D-erythritol 2-phosphate + ADP + H(+) [RHEA:18437]
Step 4 of 6: 2-C-methyl-D-erythritol 2,4-cyclodiphosphate synthase (EC 4.6.1.12). Genes: ispF (FX988_03052, A0A857JQG8)
  4-CDP-2-C-methyl-D-erythritol 2-phosphate = 2-C-methyl-D-erythritol 2,4-cyclic diphosphate + CMP [RHEA:23864]
Step 5 of 6: (E)-4-hydroxy-3-methylbut-2-enyl-diphosphate synthase (flavodoxin) (EC 1.17.7.3). Genes: ispG (FX988_03786, A0A857JQZ4)
  (2E)-4-hydroxy-3-methylbut-2-enyl diphosphate + oxidized [flavodoxin] + H2O + 2 H(+) = 2-C-methyl-D-erythritol 2,4-cyclic diphosphate + reduced [flavodoxin] [RHEA:43604]
Step 6 of 6: 4-hydroxy-3-methylbut-2-enyl diphosphate reductase (EC 1.17.7.4). Genes: ispH (FX988_03734, A0A857JNP0)
  dimethylallyl diphosphate + 2 oxidized [2Fe-2S]-[ferredoxin] + H2O = (2E)-4-hydroxy-3-methylbut-2-enyl diphosphate + 2 reduced [2Fe-2S]-[ferredoxin] + 2 H(+) [RHEA:24825]
  isopentenyl diphosphate + 2 oxidized [2Fe-2S]-[ferredoxin] + H2O = (2E)-4-hydroxy-3-methylbut-2-enyl diphosphate + 2 reduced [2Fe-2S]-[ferredoxin] + 2 H(+) [RHEA:24488]
